# Other glycan degradation - Streptomyces pristinaespiralis
KEGG pathway spri00511
Organism: Streptomyces pristinaespiralis (Prokaryotes > Bacteria > Actinomycetota > Streptomyces)
Derived from the reference map by orthology, which does not show that the pathway is active here.
Class: Metabolism > Glycan biosynthesis and metabolism

## Genes
SPRI_6322: neuramidase [K01186; EC 3.2.1.18]
SPRI_1824: beta-galactosidase [K01190; EC 3.2.1.23]
SPRI_6573: beta-galactosidase [K01190; EC 3.2.1.23]
SPRI_0736: beta-hexosaminidase [K12373; EC 3.2.1.52]
SPRI_3026: beta-N-acetylglucosaminidase [K12373; EC 3.2.1.52]
SPRI_4599: beta-N-acetylhexosaminidase [K12373; EC 3.2.1.52]
SPRI_4756: beta-N-acetylhexosaminidase [K12373; EC 3.2.1.52]
SPRI_6678: alpha-mannosidase [K01191; EC 3.2.1.24]
SPRI_0550: beta-mannosidase [K01192; EC 3.2.1.25]
SPRI_6749: alpha-L-fucosidase [K15923; EC 3.2.1.51]
SPRI_2334: glycosyl hydrolase [K01201; EC 3.2.1.45]
